# Xylene degradation - Kluyvera genomosp. 3
KEGG pathway kgn00622
Organism: Kluyvera genomosp. 3 (Prokaryotes > Bacteria > Enterobacteria > Kluyvera)
Derived from the reference map by orthology, which does not show that the pathway is active here.
Only part of this genome's gene assignments is listed here.
Class: Metabolism > Xenobiotics biodegradation and metabolism

Reactions
- p-Tolualdehyde => Toluate. p-Tolualdehyde + NADP+ + H2O <=> Toluate + NADPH + H+ (R05289, EC 1.2.1.28). Catalysed by benzaldehyde dehydrogenase (NAD): GY169_12140.
- 2-Methylbenzaldehyde => o-Toluate. 2-Methylbenzaldehyde + NADP+ + H2O <=> o-Toluate + NADPH + H+ (R05663, EC 1.2.1.28). Catalysed by benzaldehyde dehydrogenase (NAD): GY169_12140.
- 3-Methylbenzaldehyde => m-Methylbenzoate. 3-Methylbenzaldehyde + NADP+ + H2O <=> m-Methylbenzoate + NADPH + H+ (R05664, EC 1.2.1.28). Catalysed by benzaldehyde dehydrogenase (NAD): GY169_12140.
- 2-Hydroxy-2,4-pentadienoate => 4-Hydroxy-2-oxopentanoate. 2-Hydroxy-2,4-pentadienoate + H2O <=> 4-Hydroxy-2-oxopentanoate (R02601, EC 4.2.1.80). Catalysed by 2-keto-4-pentenoate hydratase: mhpD (GY169_10880).
- 4-Hydroxy-2-oxopentanoate => Pyruvate + Acetaldehyde. Acetaldehyde + Pyruvate <=> 4-Hydroxy-2-oxopentanoate (R00750, EC 4.1.3.39). Catalysed by 4-hydroxy 2-oxovalerate aldolase: dmpG (GY169_10890).
- Acetaldehyde <=> Acetyl-CoA. Acetaldehyde + CoA + NAD+ <=> Acetyl-CoA + NADH + H+ (R00228, EC 1.2.1.10). Catalysed by acetaldehyde dehydrogenase: GY169_10885.
- 2-Hydroxy-5-methyl-cis,cis-muconate <=> 2-Oxo-5-methyl-cis-muconate (R05389, EC 5.3.2.6). Catalysed by 4-oxalocrotonate tautomerase: pptA (GY169_11900).
